Organism: Helianthus annuus
Source: MapMan bin assignment (PLAZA 5.0)

Genes assigned to this bin (1):
- HanXRQChr09g0256951

MapMan bin: RNA processing > organelle machinery > ribonuclease activities > endoribonuclease (RNase E)
Identifier: 16.11.1.3
Parent bin: RNA processing > organelle machinery > ribonuclease activities
